Ribosome 50S subunit in Commensalibacter melissae AMU001

Genome GCF_003691365.1 (Alphaproteobacteria); 33 of 33 orthologous groups present.

- RplA, Ribosomal protein L1 (COG0081): D9V35_RS07060 (WP_122123910.1, 231 aa)
- RplB, Ribosomal protein L2 (COG0090): D9V35_RS07000 (WP_110438403.1, 276 aa)
- RplC, Ribosomal protein L3 (COG0087): D9V35_RS07015 (WP_110438406.1, 229 aa)
- RplD, Ribosomal protein L4 (COG0088): D9V35_RS07010 (WP_110438405.1, 204 aa)
- RplE, Ribosomal protein L5 (COG0094): D9V35_RS06955 (WP_122123902.1, 189 aa)
- RplF, Ribosomal protein L6P/L9E (COG0097): D9V35_RS06940 (WP_110438391.1, 177 aa)
- RplI, Ribosomal protein L9 (COG0359): D9V35_RS06740 (WP_122123874.1, 188 aa)
- RplJ, Ribosomal protein L10 (COG0244): D9V35_RS07055 (WP_122123909.1, 174 aa)
- RplK, Ribosomal protein L11 (COG0080): D9V35_RS07065 (WP_110438415.1, 144 aa)
- RplL, Ribosomal protein L7/L12 (COG0222): D9V35_RS07050 (WP_122123908.1, 124 aa)
- RplM, Ribosomal protein L13 (COG0102): D9V35_RS01385 (WP_110439377.1, 161 aa)
- RplN, Ribosomal protein L14 (COG0093): D9V35_RS06965 (WP_110438396.1, 122 aa)
- RplO, Ribosomal protein L15 (COG0200): D9V35_RS06920 (WP_110438387.1, 162 aa)
- RplP, Ribosomal protein L16/L10AE (COG0197): D9V35_RS06980 (WP_110438399.1, 138 aa)
- RplQ, Ribosomal protein L17 (COG0203): D9V35_RS06890 (WP_122123897.1, 141 aa)
- RplR, Ribosomal protein L18 (COG0256): D9V35_RS06935 (WP_122123901.1, 120 aa)
- RplS, Ribosomal protein L19 (COG0335): D9V35_RS03985 (WP_122123466.1, 128 aa)
- RplT, Ribosomal protein L20 (COG0292): D9V35_RS03735 (WP_110438866.1, 118 aa)
- RplU, Ribosomal protein L21 (COG0261): D9V35_RS07275 (WP_122123942.1, 104 aa)
- RplV, Ribosomal protein L22 (COG0091): D9V35_RS06990 (WP_110438401.1, 133 aa)
- RplW, Ribosomal protein L23 (COG0089): D9V35_RS07005 (WP_197037492.1, 98 aa)
- RplX, Ribosomal protein L24 (COG0198): D9V35_RS06960 (WP_122123903.1, 106 aa)
- RplY, Ribosomal protein L25 (general stress protein Ctc) (COG1825): D9V35_RS01060 (WP_110439591.1, 204 aa)
- RpmA, Ribosomal protein L27 (COG0211): D9V35_RS07280 (WP_110438451.1, 89 aa)
- RpmB, Ribosomal protein L28 (COG0227): D9V35_RS04095 (WP_110438924.1, 100 aa)
- RpmC, Ribosomal protein L29 (COG0255): D9V35_RS06975 (WP_122123904.1, 78 aa)
- RpmD, Ribosomal protein L30/L7E (COG1841): D9V35_RS06925 (WP_122123900.1, 60 aa)
- RpmE, Ribosomal protein L31 (COG0254): D9V35_RS05380 (WP_110438117.1, 75 aa)
- RpmF, Ribosomal protein L32 (COG0333): D9V35_RS04035 (WP_110438914.1, 67 aa)
- RpmG, Ribosomal protein L33 (COG0267): D9V35_RS04910 (WP_008853818.1, 55 aa)
- RpmH, Ribosomal protein L34 (COG0230): D9V35_RS05530 (WP_110438144.1, 44 aa)
- RpmI, Ribosomal protein L35 (COG0291): D9V35_RS03730 (WP_110438865.1, 68 aa)
- RpmJ, Ribosomal protein L36 (COG0257): D9V35_RS03410 (WP_110438813.1, 41 aa)
